L-valine biosynthesis in Sphingobacterium allocomposti

Class: Amino-acid biosynthesis. Proteins placed by automatic annotation (unreviewed entries).

Sub-pathway: L-valine from pyruvate
Step 1 of 4: acetolactate synthase (EC 2.2.1.6). Genes: BC792_10987 (A0A5S5DIZ5), BC792_10985 (A0A5S5DMD8)
  2 pyruvate + H(+) = (2S)-2-acetolactate + CO2 [RHEA:25249]
Step 2 of 4: ketol-acid reductoisomerase (NADP(+)) (EC 1.1.1.86); ketol-acid reductoisomerase [NAD(P)(+)] (EC 1.1.1.383). Genes: ilvC (BC792_10989, A0A5S5DIU3)
  (2R)-2,3-dihydroxy-3-methylbutanoate + NADP(+) = (2S)-2-acetolactate + NADPH + H(+) [RHEA:22068]
  (2R,3R)-2,3-dihydroxy-3-methylpentanoate + NADP(+) = (S)-2-ethyl-2-hydroxy-3-oxobutanoate + NADPH + H(+) [RHEA:13493]
Step 3 of 4: dihydroxy-acid dehydratase (EC 4.2.1.9). Genes: ilvD (BC792_10984, A0A5S5DKK1)
  (2R,3R)-2,3-dihydroxy-3-methylpentanoate = (S)-3-methyl-2-oxopentanoate + H2O [RHEA:27694]
  (2R)-2,3-dihydroxy-3-methylbutanoate = 3-methyl-2-oxobutanoate + H2O [RHEA:24809]
Step 4 of 4: branched-chain-amino-acid transaminase (EC 2.6.1.42). Genes: BC792_11557 (A0A5S5DB90)
  L-leucine + 2-oxoglutarate = 4-methyl-2-oxopentanoate + L-glutamate [RHEA:18321]
  L-valine + 2-oxoglutarate = 3-methyl-2-oxobutanoate + L-glutamate [RHEA:24813]
  L-isoleucine + 2-oxoglutarate = (S)-3-methyl-2-oxopentanoate + L-glutamate [RHEA:24801]
Step 4 of 4: branched-chain-amino-acid transaminase (EC 2.6.1.42). Genes: ilvE (BC792_10983, A0A5S5DIY5)
  L-isoleucine + 2-oxoglutarate = (S)-3-methyl-2-oxopentanoate + L-glutamate [RHEA:24801]
  L-valine + 2-oxoglutarate = 3-methyl-2-oxobutanoate + L-glutamate [RHEA:24813]
  L-leucine + 2-oxoglutarate = 4-methyl-2-oxopentanoate + L-glutamate [RHEA:18321]
